A KEGG organism pathway
Organism: Malassezia sympodialis (Eukaryotes > Fungi > Basidiomycetes > Malasseziomycetes)
The steps and any description are KEGG's general ones. This genome's genes are matched to them by orthology.

Interactions and regulation (reference wiring, genes placed by orthology):
* Key: -> activation, -| inhibition, => induced expression, =| repressed expression, --- binding, -+- dissociation, ..> indirect effect, -/- lost interaction, ... state change.
* MSY001_2679 [VPS45] --- MSY001_0603 [RBSN]
* MSY001_0345 [CHMP5] --- MSY001_2702 [VPS4]
* MSY001_2702 [VPS4] --- MSY001_2054 [VTA1]
* MSY001_2770 [CHMP7] --- MSY001_3220 [CHMP4A_B]
* MSY001_3220 [CHMP4A_B] --- MSY001_0560 [PDCD6IP]
* MSY001_2380 [CHMP1] --- the complex of MSY001_2702 [VPS4] + MSY001_2054 [VTA1]; MSY001_2212 [CHMP2A]

Genes:
* MSY001_1123: uncharacterized protein [K07941]
* MSY001_0520: uncharacterized protein [K00889; EC 2.7.1.68]
* MSY001_2703: uncharacterized protein [K01115; EC 3.1.4.4]
* MSY001_1459: uncharacterized protein [K04646]
* MSY001_0439: uncharacterized protein [K11824]
* MSY001_1316: uncharacterized protein [K12562]
* MSY001_0738: uncharacterized protein [K12471]
* MSY001_2434: uncharacterized protein [K12471]
* MSY001_0046: uncharacterized protein [K12472]
* MSY001_2786: uncharacterized protein [K10591; EC 2.3.2.26]
* MSY001_0480: uncharacterized protein [K23612]
* MSY001_2621: uncharacterized protein [K17260]
* MSY001_2175: uncharacterized protein [K18584]
* MSY001_0138: uncharacterized protein [K05757]
* MSY001_0856: uncharacterized protein [K05758]
* MSY001_1176: uncharacterized protein [K05756]
* MSY001_2476: uncharacterized protein [K05755]
* MSY001_0334: uncharacterized protein [K05754]
* MSY001_1285: uncharacterized protein [K03283]
* MSY001_3293: uncharacterized protein [K03283]
* MSY001_0158: uncharacterized protein [K10364]
* MSY001_2501: uncharacterized protein [K18466]
* MSY001_1813: uncharacterized protein [K18468]
* MSY001_0572: uncharacterized protein [K17918]
* MSY001_1214: uncharacterized protein [K11866; EC 3.4.19.12]
* MSY001_0507: uncharacterized protein [K07897; EC 3.6.5.2]
* MSY001_3008: uncharacterized protein [K04705]
* MSY001_0982: uncharacterized protein [K12184]
* MSY001_1362: uncharacterized protein [K12190]
* MSY001_1471: uncharacterized protein [K12189]
* MSY001_3220: uncharacterized protein [K12194]
* MSY001_2212: uncharacterized protein [K12191]
* MSY001_2770: uncharacterized protein [K15053]
* MSY001_2702: uncharacterized protein [K12196]
* MSY001_2054: uncharacterized protein [K12199]
* MSY001_2380: uncharacterized protein [K12197]
* MSY001_0345: uncharacterized protein [K12198]
* MSY001_0560: uncharacterized protein [K12200]
* MSY001_0014: uncharacterized protein [K17917]
* RHO1.1 (MSY001_0082): Rho-related GTPase-like protein [K04513]
* MSY001_2629: uncharacterized protein [K07888]
* MSY001_0603: uncharacterized protein [K12481]
* MSY001_2679: uncharacterized protein [K12479]
* MSY001_1460: uncharacterized protein [K17919]
* MSY001_2699: uncharacterized protein [K07904]
* MSY001_3193: uncharacterized protein [K10396; EC 5.6.1.3]
* RHO1.4 (MSY001_3465): Rho-related GTPase-like protein [K04393]
* MSY001_0499: uncharacterized protein [K12486]
* MSY001_0710: uncharacterized protein [K12493]
* MSY001_1251: uncharacterized protein [K18442]
* MSY001_1995: uncharacterized protein [K18443]
* MSY001_0170: uncharacterized protein [K07937]

Name of this pathway: Endocytosis - Malassezia sympodialis
KEGG pathway msym04144
Class: Cellular Processes > Transport and catabolism
